MapMan bin: Phytohormone action > jasmonic acid > biosynthesis > OPC-8:CoA oxidase (ACX1)
Species: Manihot esculenta
Database: MapMan bin assignment (MapMan store resource 540)
Identifier: 11.7.1.8
Parent bin: Phytohormone action > jasmonic acid > biosynthesis

Genes assigned to this bin (2):
- LOC110609551 (peroxisomal acyl-coenzyme A oxidase 1)
- LOC110609259 (peroxisomal acyl-coenzyme A oxidase 1)
